A KEGG organism pathway
Organism: Betta splendens (Siamese fighting fish) (Eukaryotes > Animals > Fishes > other Teleostei)
Projected from a reference pathway through KEGG orthologs, so not all of it need apply to this organism.

Reactions:
  2-trans,6-trans-Farnesal => Farnesoic acid. 2-trans,6-trans-Farnesal + NAD+ + H2O <=> Farnesoic acid + NADH + H+ (R08146, EC 1.2.1.3). Catalysed by aldehyde dehydrogenase (NAD+): 114843283, aldh16a1 (114859954), 114867671, 114867672, aldh3a2b (114869740).
  Cholesterol => 7-Dehydrocholesterol. Cholesterol + Oxygen + NADH + H+ <=> 7-Dehydrocholesterol + NAD+ + 2 H2O (R11007, EC 1.14.19.21). Catalysed by cholesterol 7-desaturase: zgc:92275 (114866897).
  Cholesterol => 7-Dehydrocholesterol. Cholesterol + Oxygen + NADPH + H+ <=> 7-Dehydrocholesterol + NADP+ + 2 H2O (R11008, EC 1.14.19.21). Catalysed by cholesterol 7-desaturase: zgc:92275.

This pathway is Insect hormone biosynthesis - Betta splendens (Siamese fighting fish).
KEGG pathway bspl00981
Class: Metabolism > Metabolism of terpenoids and polyketides
